A KEGG organism pathway
Organism: Candidatus Promineifilum breve (Prokaryotes > Bacteria > Chloroflexota > Promineifilum)
Genes are placed on KEGG's reference pathway by orthology. The organism may not use every step.

[Genes]
- trpE (CFX0092_A1927): Anthranilate synthase component 1 [K01657; EC 4.1.3.27]
- pabA (CFX0092_A1930): aminodeoxychorismate synthase, subunit II [K01658; EC 4.1.3.27]
- CFX0092_A0829: conserved protein of unknown function [K08642; EC 3.4.24.-]
- kdpE (CFX0092_A2918): DNA-binding response regulator in two-component regulatory system with KdpD [K07667]
- kdpE (CFX0092_B0011): DNA-binding response regulator in two-component regulatory system with KdpD [K07667]
- CFX0092_B0224: Branched-chain amino acid ABC transporter substrate-binding protein [K01999]
- CFX0092_A1156: exported protein of unknown function [K01999]
- CFX0092_A1423: putative Branched-chain amino acid ABC transporter, periplasmic amino acid-binding protein [K01999]
- CFX0092_A2481: putative ABC transporter substrate binding protein [K01999]
- livH (CFX0092_A1422): leucine/isoleucine/valine transporter subunit; membrane component of ABC superfamily [K01997]
- CFX0092_A2483: putative ABC transporter permease protein [K01997]
- CFX0092_A1421: Leucine/isoleucine/valine transporter permease subunit [K01998]
- CFX0092_A2482: putative ABC transporter permease protein [K01998]
- livG (CFX0092_A1420): leucine/isoleucine/valine transporter subunit; ATP-binding component of ABC superfamily [K01995]
- CFX0092_A2486: putative ABC transporter ATP-binding protein [K01995]
- livF (CFX0092_A1419): leucine/isoleucine/valine transporter subunit; ATP-binding component of ABC superfamily [K01996]
- braG (CFX0092_A2480): High-affinity branched-chain amino acid transport ATP-binding protein BraG [K01996]
- CFX0092_B0842: Beta-lactamase domain-containing protein [K13075; EC 3.1.1.81]
- CFX0092_B0517: exported protein of unknown function [K20276]
- CFX0092_A0113: Long-chain fatty acid--CoA ligase [K01897; EC 6.2.1.3]
- lcfA (CFX0092_A2050): Long-chain-fatty-acid--CoA ligase [K01897; EC 6.2.1.3]
- lcfB (CFX0092_A2934): Long-chain-fatty-acid--CoA ligase [K01897; EC 6.2.1.3]
- CFX0092_A2485: putative fatty-acid--CoA ligase [K01897; EC 6.2.1.3]
- CFX0092_A3420: putative cAMP-binding protein-catabolite gene activator and regulatory subunit of cAMP-dependent protein kinase [K10914]
- CFX0092_B0101: CRP/FNR family transcriptional regulator [K10914]
- CFX0092_A1289: putative Cyclic nucleotide-binding protein [K10914]
- CFX0092_B0022: putative transcriptional regulator, Crp/Fnr family [K10914]
- CFX0092_A2900: Riboflavin-specific deaminase/GTP cyclohydrolase II [K01497; EC 3.5.4.25]
- CFX0092_A0768: protein of unknown function [K15580]
- CFX0092_A0319: putative ABC transporter substrate binding protein [K02035]
- CFX0092_A0299: putative Protein XP55 [K02035]
- CFX0092_A0993: putative ABC transporter substrate binding protein [K02035]
- CFX0092_A1640: putative ABC transporter substrate binding protein [K02035]
- CFX0092_A1391: putative Extracellular solute-binding protein family 5 [K02035]
- CFX0092_A1414: protein of unknown function [K02035]
- CFX0092_A2196: putative Peptide/nickel transport system substrate-binding protein [K02035]
- CFX0092_A2200: putative Peptide/nickel transport system substrate-binding protein [K02035]
- CFX0092_A3226: putative ABC transporter substrate binding protein [K02035]
- CFX0092_A3329: putative Extracellular solute-binding protein family 5 [K02035]
- CFX0092_A0286: ABC transporter substrate binding protein (Dipeptide) (fragment) [K02035]
- CFX0092_A0320: putative ABC transporter permease protein [K02033]
- dppB (CFX0092_A0285): dipeptide transporter; membrane component of ABC superfamily [K02033]
- CFX0092_A0992: Binding-protein-dependent transport systems inner membrane component [K02033]
- CFX0092_A1641: Binding-protein-dependent transport systems inner membrane component [K02033]
- CFX0092_A1390: Binding-protein-dependent transport systems inner membrane component [K02033]
- CFX0092_A1342: putative Binding-protein-dependent transport systems inner membrane component [K02033]
- CFX0092_A2201: Peptide/nickel transport system permease protein [K02033]
- CFX0092_A2205: conserved membrane protein of unknown function [K02033]
- CFX0092_A3328: Binding-protein-dependent transport systems inner membrane component [K02033]
- CFX0092_A0321: putative ABC transporter permease protein [K02034]
- dppC (CFX0092_A0284): Dipeptide transport system permease protein DppC [K02034]
- appC (CFX0092_A0991): Oligopeptide transport system permease protein AppC [K02034]
- CFX0092_A1389: Binding-protein-dependent transport systems inner membrane component [K02034]
- CFX0092_A1341: putative Binding-protein-dependent transport systems inner membrane component [K02034]
- CFX0092_A2202: conserved membrane protein of unknown function [K02034]
- CFX0092_A2206: putative Binding-protein-dependent transport systems inner membrane component [K02034]
- yliD (CFX0092_A3327): putative peptide transporter permease subunit: membrane component of ABC superfamily [K02034]
- gsiA (CFX0092_A0322): Glutathione import ATP-binding protein GsiA [K02031]
- dppD (CFX0092_A0990): dipeptide transporter; ATP-binding component of ABC superfamily [K02031]
- CFX0092_A1643: Oligopeptide/dipeptide ABC transporter, ATPase subunit [K02031]
- appD (CFX0092_A1388): Oligopeptide transport ATP-binding protein AppD [K02031]
- dppD (CFX0092_A3326): dipeptide transporter; ATP-binding component of ABC superfamily [K02031]
- oppD (CFX0092_A2197): oligopeptide transporter subunit; ATP-binding component of ABC superfamily [K02031]
- oppF (CFX0092_A3325): oligopeptide transporter subunit; ATP-binding component of ABC superfamily [K02032]
- oppF (CFX0092_A0989): oligopeptide transporter subunit; ATP-binding component of ABC superfamily [K02032]
- oppF (CFX0092_A2198): oligopeptide transporter subunit; ATP-binding component of ABC superfamily [K02032]
- lacD (CFX0092_B0180): putative tagatose 1,6-diphosphate aldolase [K01635; EC 4.1.2.40]
- CFX0092_A3606: conserved membrane protein of unknown function [K03217]
- CFX0092_B0707: putative Thermitase [K14645; EC 3.4.21.-]
- CFX0092_A0620: putative Protein translocase subunit SecDF [K12257]
- secE (CFX0092_B0718): Protein translocase subunit SecE [K03073]
- CFX0092_A0298: conserved protein of unknown function [K03075]
- secY (CFX0092_A3457): Protein translocase subunit SecY [K03076]
- CFX0092_A2017: protein of unknown function [K03070; EC 7.4.2.8]
- ftsY (CFX0092_A0724): Signal recognition particle receptor FtsY [K03110]
- ffh (CFX0092_A0360): Signal Recognition Particle (SRP) component with 4.5S RNA (ffs) [K03106; EC 3.6.5.4]
- CFX0092_A0985: Transcriptional regulatory protein degU [K07692]

The pathway described above: Quorum sensing - Candidatus Promineifilum breve
KEGG pathway pbf02024
Class: Cellular Processes > Cellular community - prokaryotes
